Atrazine degradation - Leclercia adecarboxylata
KEGG pathway lax00791
Organism: Leclercia adecarboxylata (Prokaryotes > Bacteria > Enterobacteria > Leclercia)
Genes are placed on KEGG's reference pathway by orthology. The organism may not use every step.
Class: Metabolism > Xenobiotics biodegradation and metabolism

Reactions:
* Urea => CO2. Urea + H2O <=> CO2 + 2 Ammonia (R00131, EC 3.5.1.5). Catalysed by urease subunit alpha: ureC (APT61_03485); urease subunit beta: ureB (APT61_03490); urease subunit gamma: ureA (APT61_03495).
* Urea => Urea-1-carboxylate. ATP + Urea + HCO3- <=> ADP + Orthophosphate + Urea-1-carboxylate (R00774, EC 6.3.4.6). Catalysed by urea/guanidine carboxylase: APT61_11770.
* Urea-1-carboxylate => CO2. Urea-1-carboxylate + H2O <=> 2 CO2 + 2 Ammonia (R00005, EC 3.5.1.54). Catalysed by allophanate hydrolase: APT61_11765.
* Urea => HCO3-. Urea + 2 H2O <=> HCO3- + 2 Ammonia (R13420, EC 3.5.1.5). Catalysed by urease subunit alpha: ureC; urease subunit beta: ureB; urease subunit gamma: ureA.
* ATP + Guanidine + HCO3- <=> ADP + Orthophosphate + Carboxyguanidine (R13626, EC 6.3.4.26). Catalysed by urea/guanidine carboxylase: APT61_11770.
* Carboxyguanidine + H2O <=> Urea-1-carboxylate + Ammonia (R13628, EC 3.5.1.140). Catalysed by carboxyguanidine deiminase: APT61_11780; carboxyguanidine deiminase: APT61_11775.
